Organism: Oryza sativa ssp. indica
Source: MapMan bin assignment (PLAZA 5.0)

Genes assigned to this bin (2):
- OsR498G0102734300.01
- OsR498G0816229000.01

MapMan bin: Protein modification > phosphorylation > CMGC protein kinase superfamily > CDK protein kinase families > protein kinase (CDKC)
Identifier: 18.4.3.1.3
Parent bin: Protein modification > phosphorylation > CMGC protein kinase superfamily > CDK protein kinase families
